superpathway of pyrimidine deoxyribonucleotides de novo biosynthesis (E. coli)

Organism: Chlamydomonas reinhardtii
Source: ChlamyCyc 9.0 (computationally predicted pathway/genome database)

Reaction steps:
[pyrimidine deoxyribonucleotides de novo biosynthesis II]
1. formate + CTP + H+ => dCTP + CO2 + H2O (EC 1.1.98.6; RXN0-723)
   no enzyme is linked to this step in the database
2. H+ + H2O + dCTP => ammonium + dUTP (EC 3.5.4.13; DCTP-DEAM-RXN)
   no enzyme is linked to this step in the database
3. formate + UTP + H+ => dUTP + CO2 + H2O (EC 1.1.98.6; RXN0-724)
   no enzyme is linked to this step in the database
4. dUTP + H2O => H+ + dUMP + diphosphate (EC 3.6.1.23, 3.6.1.9; DUTP-PYROP-RXN)
   enzyme: dUTP diphosphatase, encoded by Cre16.g667850; evidence: computational
   follows step 2
5. a 5,10-methylenetetrahydrofolate + dUMP => dTMP + a 7,8-dihydrofolate (EC 2.1.1.45; THYMIDYLATESYN-RXN)
   enzyme: thymidylate synthase, encoded by Cre17.g715900; evidence: computational
6. ATP + dTMP => ADP + dTDP (EC 2.7.4.12, 2.7.4.13, 2.7.4.9; DTMPKI-RXN)
   enzyme: dTMP kinase, encoded by Cre03.g190750, Cre03.g190800, Cre18.g749847; evidence: computational
7. dTDP + ATP => dTTP + ADP (EC 2.7.4.6; DTDPKIN-RXN)
   no enzyme is linked to this step in the database
8. CDP + a reduced NrdH glutaredoxin-like protein => dCDP + an oxidized NrdH glutaredoxin-like protein + H2O (EC 1.17.4.1; RIBONUCLEOSIDE-DIP-REDUCTII-RXN)
   no enzyme is linked to this step in the database
   follows step 12
9. UDP + a reduced NrdH glutaredoxin-like protein => dUDP + an oxidized NrdH glutaredoxin-like protein + H2O (EC 1.17.4.1; RXN0-722)
   no enzyme is linked to this step in the database
[pyrimidine deoxyribonucleotides de novo biosynthesis I]
10. UDP + a reduced thioredoxin => dUDP + an oxidized thioredoxin + H2O (EC 1.17.4.1; UDPREDUCT-RXN)
   no enzyme is linked to this step in the database
11. dUDP + ATP => dUTP + ADP (EC 2.7.4.6; DUDPKIN-RXN)
   no enzyme is linked to this step in the database
12. H2O + CTP => H+ + phosphate + CDP (EC 3.6.1.15; RXN-12195)
   no enzyme is linked to this step in the database
13. CDP + a reduced thioredoxin => dCDP + an oxidized thioredoxin + H2O (EC 1.17.4.1; CDPREDUCT-RXN)
   no enzyme is linked to this step in the database
14. dCDP + ATP => dCTP + ADP (EC 2.7.4.6; DCDPKIN-RXN)
   no enzyme is linked to this step in the database

Genes (23): Cre16.g667850, Cre17.g715900, Cre03.g190750, Cre03.g190800, Cre18.g749847, Cre11.g468500, Cre05.g243451, Cre13.g568950, Cre02.g095089, Cre07.g325734, Cre16.g650550, Cre16.g654300, Cre06.g249900, Cre01.g029750, Cre12.g495550, Cre12.g558700, Cre12.g509400, Cre12.g491050, Cre12.g492950, Cre07.g330600, Cre16.g682050, Cre06.g273500, Cre03.g171200

Identifier: PWY0-166
Pathway class: Pyrimidine Deoxyribonucleotide De Novo Biosynthesis
Sub-pathways: pyrimidine deoxyribonucleotides de novo biosynthesis I; pyrimidine deoxyribonucleotides de novo biosynthesis II
Linked pathways: CTP -> superpathway of pyrimidine ribonucleotides de novo biosynthesis; UTP -> superpathway of pyrimidine ribonucleotides de novo biosynthesis; UDP -> superpathway of pyrimidine ribonucleotides de novo biosynthesis
Evidence: curator inference

Summary:
Supporting evidence for this pathway in Chlamydomonas reinhardtii: This pathway is on the list of Ubiquitous Plant Pathways (UPP) that was generated for the COMET project, which includes pathways that are thought to be present in all or most land plants. All UPP pathways are automatically imported into databases regardless of Pathologic predictions.

Summary from MetaCyc:

General Background

Pyrimidine and purine nucleoside triphosphates are the activated precursors of DNA and RNA. Their diphosphates form activated derivatives of other molecules, such as UDP-α-D-glucose, for use in biosynthesis. The pathway for de novo biosynthesis of pyrimidine deoxyribonucleotides is derived from the pathway for superpathway of pyrimidine ribonucleotides de novo biosynthesis as shown above in the pathway links. In addition to de novo biosynthesis, salvage pathways re-utilize exogenous free bases and nucleosides and some of the resulting pyrimidine nucleotides can enter the de novo biosynthesis pathways (see pyrimidine ribonucleosides salvage I, pyrimidine nucleobases salvage I and pyrimidine deoxyribonucleosides salvage). These essential, evolutionarily conserved biosynthetic and salvage pathways are found in both prokaryotes and eukaryotes.

The pyrimidine nucleoside triphosphate products of these pathways are incorporated into DNA (dCTP and dTTP) and RNA (CTP and UTP). The de novo biosynthetic pathways are necessary in order to supply the cell with nucleoside triphosphates for stable RNA and DNA synthesis when precursors are limiting. These biosynthetic pathways consume relatively large amounts of high energy phosphate and reducing power. In Escherichia coli they are regulated both by allosteric enzymes and at the gene expression level in order to conserve resources under different growth conditions.

The pyrimidine nucleotide de novo biosynthetic pathways derive in part from the central metabolic precursors oxaloacetate and D-ribose 5-phosphate. Oxaloacetate from the TCA cycle I (prokaryotic) gives rise to the aspartate family of amino acids and L-aspartate is a precursor of both pyrimidine ribonucleotides and nicotinamide coenzymes (see L-aspartate biosynthesis). The overall pathway begins with the biosynthesis of carbamoyl phosphate from bicarbonate, phosphate from ATP and nitrogen from glutamine. This compound then condenses with L-aspartate to form N-carbamoyl-L-aspartate as shown in pathways superpathway of pyrimidine ribonucleotides de novo biosynthesis and UMP biosynthesis I. The overall pathway branches at carbamoyl phosphate, which is an intermediate in L-arginine biosynthesis (see L-arginine biosynthesis I (via L-ornithine)). The activated intermediate 5-phospho-α-D-ribose 1-diphosphate is derived from D-ribose 5-phosphate and is a precursor in the de novo and salvage pathways for pyrimidine and purine nucleotides, as well as in biosynthetic pathways for nucleotide coenzymes, L-histidine and L-tryptophan (see superpathway of histidine, purine, and pyrimidine biosynthesis, and PRPP biosynthesis).

About This Pathway

The pathway shown here illustrates the point at which the pyrimidine ribonucleotides CDP, CTP, UDP and UTP are converted to their corresponding deoxyribonucleotides and the DNA-specific thymine deoxyribonucleoside triphosphate dTTP is formed. Deoxyribonucleotides are synthesized by reduction of ribonucleotides, which is regulated by the rate-limiting enzyme ribonucleotide reductase that carries out reduction at the C2' position. This enzyme has a central role in DNA replication and repair. In Escherichia coli this ribo- to deoxyribo- conversion is catalyzed by aerobic ribonucleoside diphosphate reductase, or anaerobic ribonucleoside triphosphate reductase. Electrons for these reductions are derived from NADPH and are transferred via a reduced thioredoxin, a reduced glutaredoxin, or a reduced flavodoxin.

The ribonucleotide reductase product of genes EG10660 and EG10661 functions aerobically and under microaerophilic conditions. A normally cryptic enzyme encoded by genes EG20257 and EG12381 cannot support aerobic, or microaerophilic growth in a nrdAB deletion mutant. However, it supports aerobic growth in such a mutant when genes nrdHIEF are overexpressed on a plasmid [PMID 16771665]. It has been speculated that this additional aerobic enzyme may enhance ribonucleotide reductase activity under conditions of oxidative stress. The anaerobic enzyme is encoded by gene EG11417 which functions in a multienzyme complex with the products of genes G812 and EG10628. Pathways for the reduction of these reductase enzymes have also been studied [PMID 16771665].

The major pathway for the aerobic, de novo formation of the intermediate dUMP, the immediate precursor of thymine-containing nucleotides, is via phosphorylation of dCDP to dCTP and deamination of dCTP to dUTP which is hydrolyzed to dUMP. This pathway supplies 70-80% of total dUMP [PMID 17651436]. Most of the remainder is presumed to be formed from dUDP, as shown. In Escherichia coli EG11418, EG10219 mutants, an alternate de novo deoxycytidine pathway to dUMP is used that relies on salvage enzymes [PMID 17827303]. Formation of the DNA-specific end product dTTP requires reductive methylation of dUMP to dTMP by 5,10-methylenetetrahydropteroyl mono-L-glutamate catalyzed by thymidylate synthase. Two phosphorylations follow to form dTTP. The first step is catalyzed by the highly specific dTMP kinase, while the second step is catalyzed by the product of gene EG10650 which also catalyzes two preceding reactions.

Review: Neuhard J. and R.A. Kelln, Biosynthesis and Conversions of Pyrimidines, Chapter 35 in
